Galactose metabolism in Olleya aquimaris

Class: Carbohydrate metabolism. Proteins placed by automatic annotation (unreviewed entries).

Member: UDP-glucose 4-epimerase (EC 5.1.3.2). Genes: LY08_01833 (A0A327RGT6)
  UDP-alpha-D-glucose = UDP-alpha-D-galactose [RHEA:22168]
